Fatty acid biosynthesis in Swaminathania salitolerans

Class: Lipid metabolism. Proteins placed by automatic annotation (unreviewed entries).

Member: enoyl-[acyl-carrier-protein] reductase (NADH) (EC 1.3.1.9). Genes: fabI (SSA02_07920, A0A511BMQ8)
  a 2,3-saturated acyl-[ACP] + NAD(+) = a (2E)-enoyl-[ACP] + NADH + H(+) [RHEA:10240]
Member: beta-ketoacyl-[acyl-carrier-protein] synthase III (EC 2.3.1.180). Genes: fabH2 (SSA02_13650, A0A511BQ47)
  malonyl-[ACP] + acetyl-CoA + H(+) = 3-oxobutanoyl-[ACP] + CO2 + CoA [RHEA:12080]
Member: 3-oxoacyl-[acyl-carrier-protein] reductase (EC 1.1.1.100). Genes: SSA02_22630 (A0A511BS20)
  a (3R)-hydroxyacyl-[ACP] + NADP(+) = a 3-oxoacyl-[ACP] + NADPH + H(+) [RHEA:17397]
Member: beta-ketoacyl-[acyl-carrier-protein] synthase I (EC 2.3.1.41); beta-ketoacyl-[acyl-carrier-protein] synthase II (EC 2.3.1.179). Genes: fabF (SSA02_22610, A0A511BYK4)
  a fatty acyl-[ACP] + malonyl-[ACP] + H(+) = a 3-oxoacyl-[ACP] + holo-[ACP] + CO2 [RHEA:22836]
  (9Z)-hexadecenoyl-[ACP] + malonyl-[ACP] + H(+) = 3-oxo-(11Z)-octadecenoyl-[ACP] + holo-[ACP] + CO2 [RHEA:55040]
Other members. Genes: acpP (SSA02_22620, A0A511BS06), SSA02_03910 (A0A511BTD9)
